NAD(+) biosynthesis in Flavobacterium johnsoniae UW101

Class: Cofactor biosynthesis. Proteins placed by automatic annotation (unreviewed entries).

Sub-pathway: NAD(+) from deamido-NAD(+) (ammonia route)
Step 1 of 1: NAD(+) synthase (EC 6.3.1.5). Genes: Fjoh_1792 (A5FJ01)
  deamido-NAD(+) + NH4(+) + ATP = AMP + diphosphate + NAD(+) + H(+) [RHEA:21188]

Sub-pathway: iminoaspartate from L-aspartate (oxidase route)
Step 1 of 1: L-aspartate oxidase (EC 1.4.3.16). Genes: Fjoh_4056 (A5FCK2)
  L-aspartate + O2 = iminosuccinate + H2O2 [RHEA:25876]

Sub-pathway: nicotinate D-ribonucleotide from nicotinate
Step 1 of 1: nicotinate phosphoribosyltransferase (EC 6.3.4.21). Genes: pncB (Fjoh_2472, A5FH25)
  5-phospho-alpha-D-ribose 1-diphosphate + nicotinate + ATP + H2O = nicotinate beta-D-ribonucleotide + ADP + phosphate + diphosphate [RHEA:36163]

Sub-pathway: quinolinate from L-kynurenine
Step 3 of 3: 3-hydroxyanthranilate 3,4-dioxygenase (EC 1.13.11.6). Genes: nbaC (Fjoh_1221, A5FKM0)
  3-hydroxyanthranilate + O2 = (2Z,4Z)-2-amino-3-carboxymuconate 6-semialdehyde [RHEA:17953]

Sub-pathway: quinolinate from iminoaspartate
Step 1 of 1: quinolinate synthase (EC 2.5.1.72). Genes: nadA (Fjoh_4055, A5FCK1)
  iminosuccinate + dihydroxyacetone phosphate = quinolinate + phosphate + 2 H2O + H(+) [RHEA:25888]

Sub-pathway: nicotinate D-ribonucleotide from quinolinate
Step 1 of 1: nicotinate-nucleotide diphosphorylase (carboxylating) (EC 2.4.2.19). Genes: Fjoh_3488 (A5FE64)
  nicotinate beta-D-ribonucleotide + CO2 + diphosphate = quinolinate + 5-phospho-alpha-D-ribose 1-diphosphate + 2 H(+) [RHEA:12733]
